L-methionine biosynthesis via salvage pathway in Alternaria alternata

Class: Amino-acid biosynthesis. Proteins placed by automatic annotation (unreviewed entries).

Sub-pathway: S-methyl-5-thio-alpha-D-ribose 1-phosphate from S-methyl-5'-thioadenosine (phosphorylase route)
Step 1 of 1: S-methyl-5'-thioadenosine phosphorylase (EC 2.4.2.28). Genes: CC77DRAFT_80532 (A0A177DPS7)
  S-methyl-5'-thioadenosine + phosphate = 5-(methylsulfanyl)-alpha-D-ribose 1-phosphate + adenine [RHEA:11852]

Sub-pathway: L-methionine from S-methyl-5-thio-alpha-D-ribose 1-phosphate
Step 1 of 6: S-methyl-5-thioribose-1-phosphate isomerase (EC 5.3.1.23). Genes: MRI1 (CC77DRAFT_1020120, A0A177DPF0)
  5-(methylsulfanyl)-alpha-D-ribose 1-phosphate = 5-(methylsulfanyl)-D-ribulose 1-phosphate [RHEA:19989]
Step 2 of 6: methylthioribulose 1-phosphate dehydratase (EC 4.2.1.109). Genes: MDE1 (CC77DRAFT_838071, A0A177DQG8)
  5-(methylsulfanyl)-D-ribulose 1-phosphate = 5-methylsulfanyl-2,3-dioxopentyl phosphate + H2O [RHEA:15549]
Step 5 of 6: acireductone dioxygenase (Ni(2+)-requiring) (EC 1.13.11.53); acireductone dioxygenase (Fe(2+)-requiring) (EC 1.13.11.54). Genes: ADI1 (CC77DRAFT_140666, A0A177DIQ2)
  1,2-dihydroxy-5-(methylsulfanyl)pent-1-en-3-one + O2 = 3-(methylsulfanyl)propanoate + CO + formate + 2 H(+) [RHEA:14161]
  1,2-dihydroxy-5-(methylsulfanyl)pent-1-en-3-one + O2 = 4-methylsulfanyl-2-oxobutanoate + formate + 2 H(+) [RHEA:24504]
